Organism: Capsicum annuum
Source: MapMan bin assignment (PLAZA 5.0)

Origin recognition complex (10):
CAN.G824.56, CAN.G103.20, CAN.G65.190, CAN.G289.50, CAN.G78.90, CAN.G1489.15, CAN.G159.6, CAN.G1793.2, CAN.G58.35, CAN.G557.3

MCM replicative helicase complex (9):
CAN.G520.36, CAN.G650.47, CAN.G169.5, CAN.G170.80, CAN.G1231.9, CAN.G777.10, CAN.G3385.2, CAN.G624.12, CAN.G809.9

Helicase auxiliary factor (3):
CAN.G140.25, CAN.G861.34, CAN.G1449.8

Helicase loading factor (1):
CAN.G394.117

Topoisomerase (1):
CAN.G290.6

Topoisomerase (1):
CAN.G219.44

MapMan bin: Cell cycle organisation > DNA replication > preinitiation
Identifier: 13.2.1
Parent bin: Cell cycle organisation > DNA replication
Child terms with annotated genes: Cell cycle organisation > DNA replication > preinitiation > origin recognition complex (10); Cell cycle organisation > DNA replication > preinitiation > MCM replicative DNA helicase complex (9); Cell cycle organisation > DNA replication > preinitiation > helicase auxiliary factor (CDT1) (3); Cell cycle organisation > DNA replication > preinitiation > helicase loading factor (CDC6) (1); Cell cycle organisation > DNA replication > preinitiation > DNA topoisomerase (TOP1) (1); Cell cycle organisation > DNA replication > preinitiation > DNA topoisomerase (TOP2) (1)
